Organism: Jannaschia pohangensis. Proteins placed by automatic annotation (unreviewed entries).

Member: 6-carboxytetrahydropterin synthase (EC 4.1.2.50). Genes: SAMN04488095_2273 (A0A1I3NWC3)
  7,8-dihydroneopterin 3'-triphosphate + H2O = 6-carboxy-5,6,7,8-tetrahydropterin + triphosphate + acetaldehyde + 2 H(+) [RHEA:27966]

Pathway: 7-cyano-7-deazaguanine biosynthesis (purine metabolism) in Jannaschia pohangensis.
